A KEGG organism pathway
Organism: Tenebrio molitor (yellow mealworm) (Eukaryotes > Animals > Insects > Coleoptera)
Genes are placed on KEGG's reference pathway by orthology. The organism may not use every step.
Only part of this genome's gene assignments is listed here.

Reaction sequence 1:
1. 1-Phosphatidyl-D-myo-inositol => 1-Phosphatidyl-1D-myo-inositol 4-phosphate. ATP + 1-Phosphatidyl-D-myo-inositol <=> ADP + 1-Phosphatidyl-1D-myo-inositol 4-phosphate (R03361, EC 2.7.1.67). Catalysed by phosphatidylinositol 4-kinase A: Pi4KIIIalpha (138129262); phosphatidylinositol 4-kinase type 2: Pi4KIIalpha (138131764); phosphatidylinositol 4-kinase B: fwd (138136158).
2. 1-Phosphatidyl-1D-myo-inositol 4-phosphate => 1-Phosphatidyl-D-myo-inositol 4,5-bisphosphate. ATP + 1-Phosphatidyl-1D-myo-inositol 4-phosphate <=> ADP + 1-Phosphatidyl-D-myo-inositol 4,5-bisphosphate (R03469, EC 2.7.1.68). Catalysed by 1-phosphatidylinositol-4-phosphate 5-kinase: PIP5K59B (138124405).
3. 1-Phosphatidyl-D-myo-inositol 4,5-bisphosphate => D-myo-Inositol 1,4,5-trisphosphate. 1-Phosphatidyl-D-myo-inositol 4,5-bisphosphate + H2O <=> D-myo-Inositol 1,4,5-trisphosphate + 1,2-Diacyl-sn-glycerol (R03435, EC 3.1.4.11). Catalysed by phosphatidylinositol phospholipase C, gamma-1: sl (138138767); phosphatidylinositol phospholipase C, beta: norpA (138132944), Plc21C (138133365); phosphatidylinositol phospholipase C, epsilon: 138134684.
4. D-myo-Inositol 1,4,5-trisphosphate => 1D-myo-Inositol 1,3,4,5-tetrakisphosphate. ATP + D-myo-Inositol 1,4,5-trisphosphate <=> ADP + 1D-myo-Inositol 1,3,4,5-tetrakisphosphate (R03433, EC 2.7.1.127). Catalysed by 1D-myo-inositol-triphosphate 3-kinase: IP3K2 (138133198).

Reaction sequence 2:
1. 1D-myo-Inositol 1,3,4-trisphosphate => 1D-myo-Inositol 1,3,4,6-tetrakisphosphate. ATP + 1D-myo-Inositol 1,3,4-trisphosphate <=> ADP + 1D-myo-Inositol 1,3,4,6-tetrakisphosphate (R03429, EC 2.7.1.159). Catalysed by inositol-1,3,4-trisphosphate 5/6-kinase / inositol-tetrakisphosphate 1-kinase: 138132789.
2. 1D-myo-Inositol 1,3,4,6-tetrakisphosphate => 1D-myo-Inositol 1,3,4,5,6-pentakisphosphate. ATP + 1D-myo-Inositol 1,3,4,6-tetrakisphosphate <=> ADP + 1D-myo-Inositol 1,3,4,5,6-pentakisphosphate (R03478, EC 2.7.1.140). Catalysed by inositol-polyphosphate multikinase: Ipk2 (138139349).
3. 1D-myo-Inositol 1,3,4,5,6-pentakisphosphate => Phytic acid. Phytic acid + ADP <=> 1D-myo-Inositol 1,3,4,5,6-pentakisphosphate + ATP (R05202, EC 2.7.1.158). Catalysed by inositol-pentakisphosphate 2-kinase: Ipk1 (138127360).

Reaction sequence 3 (genes listed for only part of it):
1. 1D-myo-Inositol 1,3,4,5-tetrakisphosphate => 1D-myo-Inositol 1,3,4-trisphosphate. 1D-myo-Inositol 1,3,4,5-tetrakisphosphate + H2O <=> 1D-myo-Inositol 1,3,4-trisphosphate + Orthophosphate (R03430, EC 3.1.3.56). Catalysed by inositol polyphosphate 5-phosphatase INPP5A: 5PtaseI (138125393); inositol polyphosphate 5-phosphatase INPP5J/K: 138130464.
2. 1D-myo-Inositol 1,3,4-trisphosphate => D-myo-Inositol 3,4-bisphosphate. 1D-myo-Inositol 1,3,4-trisphosphate + H2O <=> D-myo-Inositol 3,4-bisphosphate + Orthophosphate (R03427, EC 3.1.3.57). Catalysed by inositol polyphosphate 1-phosphatase: Ipp (138136450).
3. D-myo-Inositol 3,4-bisphosphate => 1D-myo-Inositol 3-phosphate. Reaction R04372.
4. 1D-myo-Inositol 3-phosphate => myo-Inositol. 1D-myo-Inositol 3-phosphate + H2O <=> myo-Inositol + Orthophosphate (R01187, EC 3.1.3.25). Catalysed by myo-inositol-1(or 4)-monophosphatase: 138123853.

Further reactions:
* 1-Phosphatidyl-D-myo-inositol => Inositol 1-phosphate. 1-Phosphatidyl-D-myo-inositol + H2O <=> Inositol 1-phosphate + 1,2-Diacyl-sn-glycerol (R03332, EC 3.1.4.11). Catalysed by phosphatidylinositol phospholipase C, gamma-1: sl; phosphatidylinositol phospholipase C, beta: norpA, Plc21C; phosphatidylinositol phospholipase C, epsilon: 138134684.
* Inositol 1-phosphate => myo-Inositol. Inositol 1-phosphate + H2O <=> myo-Inositol + Orthophosphate (R01185, EC 3.1.3.25). Catalysed by myo-inositol-1(or 4)-monophosphatase: 138123853.
* myo-Inositol <=> 2,4,6/3,5-Pentahydroxycyclohexanone. myo-Inositol + NAD+ <=> 2,4,6/3,5-Pentahydroxycyclohexanone + NADH + H+ (R01183, EC 1.1.1.18). Catalysed by myo-inositol 2-dehydrogenase / D-chiro-inositol 1-dehydrogenase: 138132713.
* 3-Oxopropanoate => Acetyl-CoA. 3-Oxopropanoate + CoA + NAD+ <=> Acetyl-CoA + CO2 + NADH + H+ (R00705, EC 1.2.1.18, 1.2.1.27). Catalysed by malonate-semialdehyde dehydrogenase (acetylating) / methylmalonate-semialdehyde dehydrogenase: 138134228.
* 3-Oxopropanoate => Acetyl-CoA. 3-Oxopropanoate + CoA + NADP+ <=> Acetyl-CoA + CO2 + NADPH + H+ (R00706, EC 1.2.1.18). Catalysed by malonate-semialdehyde dehydrogenase (acetylating) / methylmalonate-semialdehyde dehydrogenase: 138134228.
* Glycerone phosphate => D-Glyceraldehyde 3-phosphate. D-Glyceraldehyde 3-phosphate <=> Glycerone phosphate (R01015, EC 5.3.1.1). Catalysed by triosephosphate isomerase (TIM): Tpi (138133787).
* myo-Inositol => D-Glucuronate. myo-Inositol + Oxygen <=> D-Glucuronate + H2O (R01184, EC 1.13.99.1). Catalysed by inositol oxygenase: Miox (138128820).
* myo-Inositol => 1-Phosphatidyl-D-myo-inositol. CDP-diacylglycerol + myo-Inositol <=> CMP + 1-Phosphatidyl-D-myo-inositol (R01802, EC 2.7.8.11). Catalysed by CDP-diacylglycerol--inositol 3-phosphatidyltransferase: Pis (138127897).
* 1-Phosphatidyl-D-myo-inositol => 1-Phosphatidyl-1D-myo-inositol 3-phosphate. ATP + 1-Phosphatidyl-D-myo-inositol <=> ADP + 1-Phosphatidyl-1D-myo-inositol 3-phosphate (R03362, EC 2.7.1.137, 2.7.1.154). Catalysed by phosphatidylinositol 3-kinase: Pi3K59F (138134506); phosphatidylinositol-4-phosphate 3-kinase: Pi3K68D (138137468).
* 1-Phosphatidyl-1D-myo-inositol 3-phosphate => 1-Phosphatidyl-D-myo-inositol. 1-Phosphatidyl-1D-myo-inositol 3-phosphate + H2O <=> 1-Phosphatidyl-D-myo-inositol + Orthophosphate (R03363, EC 3.1.3.67). Catalysed by phosphatidylinositol-3,4,5-trisphosphate 3-phosphatase and dual-specificity protein phosphatase PTEN: Pten (138139266).
* Phosphatidylinositol-3,4,5-trisphosphate => 1-Phosphatidyl-D-myo-inositol 4,5-bisphosphate. Phosphatidylinositol-3,4,5-trisphosphate + H2O <=> 1-Phosphatidyl-D-myo-inositol 4,5-bisphosphate + Orthophosphate (R04513, EC 3.1.3.67). Catalysed by phosphatidylinositol-3,4,5-trisphosphate 3-phosphatase and dual-specificity protein phosphatase PTEN: Pten.
* 1-Phosphatidyl-D-myo-inositol 4,5-bisphosphate => 1-Phosphatidyl-1D-myo-inositol 4-phosphate. 1-Phosphatidyl-D-myo-inositol 4,5-bisphosphate + H2O <=> 1-Phosphatidyl-1D-myo-inositol 4-phosphate + Orthophosphate (R04404, EC 3.1.3.36). Catalysed by inositol polyphosphate 5-phosphatase INPP5B/F: Ocrl (138126041); inositol polyphosphate 5-phosphatase INPP5E: INPP5E (138138128); synaptojanin: Synj (138140347).
* 1-Phosphatidyl-1D-myo-inositol 4-phosphate => 1-Phosphatidyl-1D-myo-inositol 3,4-bisphosphate. ATP + 1-Phosphatidyl-1D-myo-inositol 4-phosphate <=> ADP + 1-Phosphatidyl-1D-myo-inositol 3,4-bisphosphate (R05795, EC 2.7.1.154). Catalysed by phosphatidylinositol-4-phosphate 3-kinase: Pi3K68D.
* 1-Phosphatidyl-1D-myo-inositol 3-phosphate => 1-Phosphatidyl-1D-myo-inositol 3,5-bisphosphate. ATP + 1-Phosphatidyl-1D-myo-inositol 3-phosphate <=> ADP + 1-Phosphatidyl-1D-myo-inositol 3,5-bisphosphate (R05802, EC 2.7.1.150). Catalysed by 1-phosphatidylinositol-3-phosphate 5-kinase: fab1 (138139411).
* 1-Phosphatidyl-1D-myo-inositol 3,5-bisphosphate => 1-Phosphatidyl-1D-myo-inositol 5-phosphate. 1-Phosphatidyl-1D-myo-inositol 3,5-bisphosphate + H2O <=> 1-Phosphatidyl-1D-myo-inositol 5-phosphate + Orthophosphate (R10928, EC 3.1.3.95). Catalysed by myotubularin-related protein 1/2: mtm (138135928); myotubularin-related protein 3/4: 138129080; myotubularin-related protein 6/7/8: Mtmr6 (138133641); myotubularin-related protein 14: EDTP (138140340).
* 1-Phosphatidyl-1D-myo-inositol 5-phosphate => 1-Phosphatidyl-D-myo-inositol 4,5-bisphosphate. ATP + 1-Phosphatidyl-1D-myo-inositol 5-phosphate <=> ADP + 1-Phosphatidyl-D-myo-inositol 4,5-bisphosphate (R05803, EC 2.7.1.149). Catalysed by 1-phosphatidylinositol-5-phosphate 4-kinase: PIP4K (138127954).
* 1-Phosphatidyl-D-myo-inositol 4,5-bisphosphate => Phosphatidylinositol-3,4,5-trisphosphate. ATP + 1-Phosphatidyl-D-myo-inositol 4,5-bisphosphate <=> ADP + Phosphatidylinositol-3,4,5-trisphosphate (R04545, EC 2.7.1.153). Catalysed by phosphatidylinositol-4,5-bisphosphate 3-kinase catalytic subunit alpha/beta/delta: Pi3K92E (138127417).
* Phosphatidylinositol-3,4,5-trisphosphate => 1-Phosphatidyl-1D-myo-inositol 3,4-bisphosphate. Phosphatidylinositol-3,4,5-trisphosphate + H2O <=> 1-Phosphatidyl-1D-myo-inositol 3,4-bisphosphate + Orthophosphate (R09827, EC 3.1.3.36). Catalysed by inositol polyphosphate 5-phosphatase INPP5B/F: Ocrl; inositol polyphosphate 5-phosphatase INPP5E: INPP5E; synaptojanin: Synj.
* 1-Phosphatidyl-1D-myo-inositol 3,5-bisphosphate => 1-Phosphatidyl-1D-myo-inositol 3-phosphate. 1-Phosphatidyl-1D-myo-inositol 3,5-bisphosphate + H2O <=> 1-Phosphatidyl-1D-myo-inositol 3-phosphate + Orthophosphate (R12124, EC 3.1.3.-). Catalysed by phosphatidylinositol 3,5-bisphosphate 5-phosphatase: FIG4 (138133456).
* 1-Phosphatidyl-1D-myo-inositol 4-phosphate => 1-Phosphatidyl-D-myo-inositol. 1-Phosphatidyl-1D-myo-inositol 4-phosphate + H2O <=> 1-Phosphatidyl-D-myo-inositol + Orthophosphate (R11680, EC 3.1.3.-). Catalysed by phosphatidylinositol 4-phosphatase: Sac1 (138124303); phosphatidylinositol 4-phosphatase: sp3 (138125249).
* D-myo-Inositol 1,4,5-trisphosphate => 1D-myo-Inositol 1,4-bisphosphate. D-myo-Inositol 1,4,5-trisphosphate + H2O <=> 1D-myo-Inositol 1,4-bisphosphate + Orthophosphate (R03394, EC 3.1.3.56). Catalysed by inositol polyphosphate 5-phosphatase INPP5A: 5PtaseI; inositol polyphosphate 5-phosphatase INPP5J/K: 138130464.
* 1D-myo-Inositol 1,4-bisphosphate => myo-Inositol 4-phosphate. 1D-myo-Inositol 1,4-bisphosphate + H2O <=> myo-Inositol 4-phosphate + Orthophosphate (R03393, EC 3.1.3.57). Catalysed by inositol polyphosphate 1-phosphatase: Ipp.
* myo-Inositol 4-phosphate => myo-Inositol. myo-Inositol 4-phosphate + H2O <=> myo-Inositol + Orthophosphate (R01186, EC 3.1.3.25). Catalysed by myo-inositol-1(or 4)-monophosphatase: 138123853.
* D-myo-Inositol 1,4,5-trisphosphate => 1D-myo-Inositol 1,4,5,6-tetrakisphosphate. ATP + D-myo-Inositol 1,4,5-trisphosphate <=> ADP + 1D-myo-Inositol 1,4,5,6-tetrakisphosphate (R05800, EC 2.7.1.151). Catalysed by inositol-polyphosphate multikinase: Ipk2.
* 1D-myo-Inositol 1,4,5,6-tetrakisphosphate => 1D-myo-Inositol 1,3,4,5,6-pentakisphosphate. ATP + 1D-myo-Inositol 1,4,5,6-tetrakisphosphate <=> ADP + 1D-myo-Inositol 1,3,4,5,6-pentakisphosphate (R05801, EC 2.7.1.151). Catalysed by inositol-polyphosphate multikinase: Ipk2.
* 1D-myo-Inositol 1,3,4,5-tetrakisphosphate => D-myo-Inositol 1,4,5-trisphosphate. 1D-myo-Inositol 1,3,4,5-tetrakisphosphate + H2O <=> D-myo-Inositol 1,4,5-trisphosphate + Orthophosphate (R03434, EC 3.1.3.62). Catalysed by multiple inositol-polyphosphate phosphatase / 2,3-bisphosphoglycerate 3-phosphatase: Mipp1 (138138001), 138139378.
* 1D-myo-Inositol 1,3,4-trisphosphate => 1D-myo-Inositol 1,3,4,5-tetrakisphosphate. ATP + 1D-myo-Inositol 1,3,4-trisphosphate <=> ADP + 1D-myo-Inositol 1,3,4,5-tetrakisphosphate (R03428, EC 2.7.1.159). Catalysed by inositol-1,3,4-trisphosphate 5/6-kinase / inositol-tetrakisphosphate 1-kinase: 138132789.
* Phytic acid => 1-Diphosinositol pentakisphosphate. ATP + Phytic acid <=> ADP + 1-Diphosinositol pentakisphosphate (R05799, EC 2.7.4.24). Catalysed by inositol-hexakisphosphate/diphosphoinositol-pentakisphosphate 1-kinase: l(1)G0196 (138124432).
* 1-Diphosinositol pentakisphosphate => 1D-myo-Inositol 1,5-bis(diphosphate) 2,3,4,6-tetrakisphosphate. ATP + 1-Diphosinositol pentakisphosphate <=> ADP + 1D-myo-Inositol 1,5-bis(diphosphate) 2,3,4,6-tetrakisphosphate (R10548, EC 2.7.4.21). Catalysed by inositol-hexakisphosphate 5-kinase: Ip6k (138127134).
* Phytic acid => 5-PP-InsP5. ATP + Phytic acid <=> ADP + 5-PP-InsP5 (R09087, EC 2.7.4.21). Catalysed by inositol-hexakisphosphate 5-kinase: Ip6k.
* 5-PP-InsP5 => 1D-myo-Inositol 1,5-bis(diphosphate) 2,3,4,6-tetrakisphosphate. ATP + 5-PP-InsP5 <=> ADP + 1D-myo-Inositol 1,5-bis(diphosphate) 2,3,4,6-tetrakisphosphate (R08964, EC 2.7.4.24). Catalysed by inositol-hexakisphosphate/diphosphoinositol-pentakisphosphate 1-kinase: l(1)G0196.
* 1D-myo-Inositol 3,4,5,6-tetrakisphosphate <=> 1D-myo-Inositol 1,3,4,5,6-pentakisphosphate. ATP + 1D-myo-Inositol 3,4,5,6-tetrakisphosphate <=> ADP + 1D-myo-Inositol 1,3,4,5,6-pentakisphosphate (R03479, EC 2.7.1.134). Catalysed by inositol-1,3,4-trisphosphate 5/6-kinase / inositol-tetrakisphosphate 1-kinase: 138132789.
* D-Glucose 6-phosphate <=> 1D-myo-Inositol 3-phosphate (R07324, EC 5.5.1.4). Catalysed by myo-inositol-1-phosphate synthase: Inos (138138072).
* 1D-chiro-Inositol <=> 1-Keto-D-chiro-inositol. 1D-chiro-Inositol + NAD+ <=> 1-Keto-D-chiro-inositol + NADH + H+ (R09951, EC 1.1.1.369). Catalysed by myo-inositol 2-dehydrogenase / D-chiro-inositol 1-dehydrogenase: 138132713.

This pathway is Inositol phosphate metabolism - Tenebrio molitor (yellow mealworm).
KEGG pathway tmol00562
Class: Metabolism > Carbohydrate metabolism

Modules complete in this genome:
* Inositol phosphate metabolism, PI=> PIP2 => Ins(1,4,5)P3 => Ins(1,3,4,5)P4 (M00130)
* Inositol phosphate metabolism, Ins(1,3,4)P3 => phytate (M00132)
